Organism: Dethiosulfatarculus sandiegensis. Proteins placed by automatic annotation (unreviewed entries).

Sub-pathway: S-adenosyl-L-methionine from L-methionine
Step 1 of 1: methionine adenosyltransferase (EC 2.5.1.6). Genes: metK (X474_26675, A0A0D2IXS6), metK (X474_25385, A0A0D2J5W3)
  L-methionine + ATP + H2O = S-adenosyl-L-methionine + phosphate + diphosphate [RHEA:21080]

Pathway: S-adenosyl-L-methionine biosynthesis (amino-acid biosynthesis) in Dethiosulfatarculus sandiegensis.
